AGORA2 Clostridium polysaccharolyticum DSM 1801, a genome-scale metabolic model of Clostridium polysaccharolyticum DSM 1801: subsystems with one or two reactions

Aminobenzoate degradation
- 4-nitrophenyl phosphate(2-) + Water => proton + hydrogenphosphate + 4-Hydroxynitrobenzene, p-Nitrophenol in the cytosol. 4-Nitrophenyl phosphate phosphohydrolase (EC 3.1.3.1, 3.1.3.2, 3.1.3.41), encoded by BMY85_RS11845.
- Benzamide + Water => benzoate + Ammonium in the cytosol. Acylamide aminohydrolase (EC 3.5.1.4), encoded by BMY85_RS08730.

Butanoate metabolism
- crotonoyl-CoA(4-) + proton + Nicotinamide adenine dinucleotide - reduced <=> Butanoyl-CoA + Nicotinamide adenine dinucleotide in the cytosol. acyl-CoA dehydrogenase (butanoyl-CoA) (EC 1.3.8.1), encoded by BMY85_RS11250 or BMY85_RS02185.
- Acetoacetyl-CoA + proton + Nicotinamide adenine dinucleotide phosphate - reduced => (S)-3-hydroxybutanoyl-CoA(4-) + Nicotinamide adenine dinucleotide phosphate in the cytosol. acetoacetyl-CoA reductase reversible, encoded by BMY85_RS02180.

Glutathione metabolism
- L-cysteinylglycine + Water => L-cysteine + Glycine in the cytosol. Alanyl Aminopeptidase (Cys-Gly) (EC 3.4.11.1, 3.4.11.2, 3.4.11.23, 3.4.13.-, 3.4.13.18), encoded by (BMY85_RS10525 or BMY85_RS02070) or BMY85_RS04200 or BMY85_RS05570.
- L-cysteinylglycine + L-glutamate => Reduced glutathione + Water in the cytosol. Gamma-glutamyltransferase (EC 2.3.2.2), no gene assigned.

Benzoate degradation
- 2-Carboxy-2,5-dihydro-5-oxofuran-2-acetate + proton => 5-Oxo-4,5-dihydrofuran-2-acetate + Carbon dioxide in the cytosol. 4-carboxymuconolactone decarboxylase (EC 4.1.1.44), encoded by BMY85_RS08215.

Nucleotide sugar metabolism
- dTTP + D-Glucose 1-phosphate + proton => dTDP-glucose(2-) + Diphosphate in the cytosol. Glucose-1-Phosphate Thymidylyltransferase (EC 2.7.7.24), encoded by BMY85_RS03245.
- dTDP-glucose(2-) => dTDP-4-dehydro-6-deoxy-alpha-D-glucose(2-) + Water in the cytosol. DTDPglucose 4, 6-Dehydratase (EC 4.2.1.46), encoded by BMY85_RS03260.

tRNA Charging
- L-Glutamyl-tRNA(Glu) + proton + Nicotinamide adenine dinucleotide phosphate - reduced => L-Glutamate 1-semialdehyde + Nicotinamide adenine dinucleotide phosphate + tRNA (Glu) in the cytosol. glutamyl-tRNA reductase (EC 1.2.1.70), encoded by BMY85_RS06115.
- ATP + L-glutamate + tRNA (Glu) => AMP + L-Glutamyl-tRNA(Glu) + Diphosphate in the cytosol. Glutamyl-tRNA synthetase (EC 6.1.1.17), encoded by BMY85_RS01665.

Tetrahydrobiopterin metabolism
- GTP + Water => 7,8-dihydroneopterin 3-triphosphate(4-) + Formate + proton in the cytosol. GTP Cyclohydrolase I (EC 3.5.4.16), encoded by BMY85_RS12870.

Miscellaneous
- Carbon dioxide + Water <=> proton + Bicarbonate in the cytosol. Carboxylic Acid Dissociation (EC 4.2.1.1), no gene assigned.

Biosynthesis of siderophore group nonribosomal peptides
- Water + Isochorismate => 2,3-Dihydro-2,3-dihydroxybenzoate + Pyruvate in the cytosol. isochorismatase (EC 3.3.2.1), encoded by BMY85_RS01260.

Squalene and cholesterol synthesis
- Isopentenyl diphosphate <=> Dimethylallyl diphosphate in the cytosol. Isopentenyl-Diphosphate D-Isomerase (EC 5.3.3.2), encoded by BMY85_RS09865 or BMY85_RS04610.

Nitrogen metabolism
- 16 ATP + 8 Reduced ferredoxin + 16 Water + 2 Nitrogen => 16 ADP + 8 Oxidized ferredoxin + 2 Hydrogen + 12 proton + 4 Ammonium + 16 hydrogenphosphate in the cytosol. Nitrogenase (EC 1.19.6.1), encoded by (BMY85_RS05955 or BMY85_RS07170) or BMY85_RS04515.

Oxidative phosphorylation
- Water + Diphosphate => proton + 2 hydrogenphosphate in the cytosol. Inorganic Diphosphatase (EC 3.6.1.1), encoded by BMY85_RS12480.

ROS detoxification
- 2 proton + 2 superoxide => Hydrogen peroxide + O2 in the cytosol. Superoxide Dismutase (EC 1.15.1.1), encoded by BMY85_RS07025.
- Hydrogen peroxide + Reduced thioredoxin => 2 Water + Oxidized thioredoxin in the cytosol. hydrogen peroxide reductase (thioredoxin) (EC 1.11.1.7), encoded by BMY85_RS09350 or BMY85_RS12280.

Lipopolysaccharide biosynthesis
- dTDP-4-dehydro-6-deoxy-L-mannose(2-) + proton + Nicotinamide adenine dinucleotide phosphate - reduced <=> dTDP-L-rhamnose + Nicotinamide adenine dinucleotide phosphate in the cytosol. dTDP-4-dehydrorhamnose reductase, reversible (EC 1.1.1.133), encoded by BMY85_RS03255.

Sulfur metabolism
- proton + Nicotinamide adenine dinucleotide phosphate - reduced + Oxidized thioredoxin <=> Nicotinamide adenine dinucleotide phosphate + Reduced thioredoxin in the cytosol. Thioredoxin reductase (EC 1.8.1.9), encoded by BMY85_RS12285 or BMY85_RS07630.